C5-Branched dibasic acid metabolism in Ogataea polymorpha
Subsystem of MERGEMODELS (hanpo-GEM), a genome-scale metabolic model of Ogataea polymorpha. It holds 3 reactions and 3 genes.

1. 2-aceto-2-hydroxybutanoate synthase, EC 2.2.1.6
   2-oxobutanoate + H+ + pyruvate => (S)-2-acetyl-2-hydroxybutanoate + CO2  (mitochondrion)
   Genes: (Hanpo2_15610 and Hanpo2_15448) or Hanpo2_15448
   Note: Included by getModelFromHomology

2. 3-isopropylmalate dehydrogenase, EC 1.1.1.85
   (2R,3S)-3-isopropylmalate + NAD => (2S)-2-isopropyl-3-oxosuccinate + H+ + NADH  (cytoplasm)
   Genes: Hanpo2_17429
   Note: Included by getModelFromHomology

3. acetolactate synthase, EC 2.2.1.6
   H+ + 2 pyruvate => 2-acetyllactic acid + CO2  (mitochondrion)
   Genes: (Hanpo2_15610 and Hanpo2_15448) or Hanpo2_15448
   Note: Included by getModelFromHomology